Clusters of the STRING functional association network
Organism: Leishmania braziliensis

Mixed, incl. Lysine methyltransferase, and Complex 1 protein (LYR family): LBRM_04_0120, LBRM_05_1100, LBRM_10_1340, LBRM_15_0830, LBRM_15_0850, LBRM_16_0820, LBRM_19_0540, LBRM_20_0990, LBRM_20_3030, LBRM_20_3190, LBRM_25_0320, LBRM_28_2040, LBRM_28_2220, LBRM_30_1220, LBRM_32_2850, LBRM_34_0260, LBRM_34_0380, LBRM_34_4120, LBRM_34_5080
Mixed, incl. Lysine methyltransferase, and Cytoplasmic microtubule organization: LBRM_10_1340, LBRM_15_0830, LBRM_15_0850, LBRM_16_0820, LBRM_20_0990, LBRM_20_3030, LBRM_20_3190, LBRM_25_0320, LBRM_28_2040, LBRM_30_1220, LBRM_34_0380, LBRM_34_4120, LBRM_34_5080
Mixed, incl. Lysine methyltransferase, and Histidine metabolism: LBRM_10_1340, LBRM_15_0830, LBRM_15_0850, LBRM_20_0990, LBRM_20_3190, LBRM_25_0320, LBRM_28_2040, LBRM_30_1220
Mixed, incl. Branched-chain amino acid transmembrane transporter activity, and PUB domain: LBRM_24_0630, LBRM_26_2580, LBRM_32_1470, LBRM_33_2550, LBRM_35_6970
Mixed, incl. Succinylglutamate desuccinylase / Aspartoacylase family, and L-ascorbic acid binding: LBRM_15_0900, LBRM_16_0050, LBRM_29_0950, LBRM_30_2960, LBRM_34_4780
Mixed, incl. Lipid transfer activity, and Plasma membrane: LBRM_02_0460, LBRM_17_0030, LBRM_22_0990, LBRM_28_2900, LBRM_30_3260
Mixed, incl. CBF/Mak21 family, and Class A/1 (Rhodopsin-like receptors): LBRM_03_0810, LBRM_15_0130, PUF8, LBRM_27_1590, LBRM_32_3050
Leishmanolysin: LBRM_07_0580, GP63-2, GP63-4-2, GP63-1-2, GP63-2-4, GP63-2-5, GP63-2-7, GP63-2-8, GP63-2-11, GP63-2-17, LBRM_31_2240, LBRM_31_2260
Leishmanolysin: LBRM_07_0580, GP63-1-2, GP63-2-4, GP63-2-5, LBRM_31_2240
Leishmanolysin: GP63-2, GP63-2-7, GP63-2-8, GP63-2-11, LBRM_31_2260
Uncharacterized: LBRM_06_0560, LBRM_11_0240, LBRM_14_0230, LBRM_20_3540, LBRM_21_1670, LBRM_27_1090
Mixed, incl. Bms1/Tsr1-type G domain, and Domain of unknown function DUF4217: LBRM_10_0830, LBRM_24_0240, LBRM_27_0060, LBRM_28_2050, LBRM_32_0650, LBRM_35_4640
Mostly uncharacterized, incl. Porin domain superfamily, and 2Fe-2S ferredoxin-like superfamily: LBRM_02_0440, LBRM_12_0670, LBRM_17_1430, LBRM_20_0840, LBRM_22_0590, LBRM_25_1110, LbrM_25_2580, LBRM_30_2970, LBRM_31_1780, LBRM_33_3170, LBRM_34_1210
Uncharacterized: LBRM_20_0840, LBRM_22_0590, LbrM_25_2580, LBRM_30_2970, LBRM_33_3170, LBRM_34_1210
Mixed, incl. Porin domain superfamily, and 2Fe-2S ferredoxin-like superfamily: LBRM_02_0440, LBRM_12_0670, LBRM_17_1430, LBRM_25_1110, LBRM_31_1780
Uncharacterized: LBRM_16_1180, LBRM_24_0520, LBRM_32_0950, LBRM_32_3130, LBRM_35_3330, LBRM_20_4650
Mixed, incl. Probable Zinc-ribbon domain: LBRM_08_0940, LBRM_12_0120, LBRM_31_0810, LBRM_20_5130, LBRM_20_5900
Mixed, incl. Ras GTPase GNL1-like, and Proliferation-associated protein 2G4/ARX1: LBRM_05_0200, LBRM_13_0500, LBRM_31_3350, LBRM_34_2420, LBRM_35_3220
Mixed, incl. ATP-dependent RNA helicase DEAD-box, conserved site, and G-patch domain: LBRM_05_0360, LBRM_06_1000, LBRM_28_1700, LBRM_30_1270, LBRM_34_1320, LBRM_35_2040, LBRM_35_3050
Box H/ACA RNP complex, and Dyskerin-like: LBRM_12_0580, LBRM_12_0590, LBRM_20_3610, LBRM_20_3910, LBRM_21_1980, LBRM_21_2070, LBRM_32_3890, LBRM_32_4050, LBRM_32_4220, LBRM_35_0430
Box H/ACA RNP complex, and Dyskerin-like: LBRM_12_0590, LBRM_20_3610, LBRM_21_1980, LBRM_32_3890, LBRM_35_0430
tRNA modification: LBRM_13_0750, LBRM_13_1350, LBRM_16_0250, LBRM_17_0330, LBRM_26_0440, LBRM_28_1790, LBRM_30_1610, LBRM_32_2890, LBRM_33_0590, LBRM_34_5180, LBRM_35_0560, LBRM_35_6060, LBRM_35_6430, LBRM_20_5870, LBRM_28_2600
tRNA methylation, and Pseudouridine synthase I, TruA: LBRM_13_0750, LBRM_13_1350, LBRM_17_0330, LBRM_26_0440, LBRM_33_0590, LBRM_34_5180, LBRM_35_6060, LBRM_35_6430, LBRM_20_5870, LBRM_28_2600
tRNA methyltransferase complex, and tRNA (guanine-N7-)-methyltransferase activity: LBRM_33_0590, LBRM_34_5180, LBRM_35_6060, LBRM_35_6430, LBRM_28_2600
GTP1/OBG, conserved site, and Domain in RING finger and WD repeat containing proteins and DEXDc-like helicases subfamily related to the UBCc domain: LBRM_10_0890, LBRM_33_0570, LBRM_34_5250, LBRM_35_2490, LBRM_20_4780
Synthesis of diphthamide-EEF2: LBRM_25_0300, LBRM_31_0170, LBRM_31_1820, LBRM_35_0250, EF2-1
Mitochondrial transcription initiation, and High mobility group box domain: LBRM_22_0670, LBRM_24_1170, LBRM_29_0880, LBRM_34_0760, LBRM_35_5350
Nucleoplasmin-like domain, and Zinc finger, RING-CH-type: LBRM_07_1030, LBRM_07_1040, LBRM_07_1050, LBRM_27_0130, LBRM_29_1740, LBRM_31_2150
Small nuclear ribonucleoprotein complex, and snRNA binding: LBRM_01_0590, LBRM_02_0140, LBRM_05_0860, LBRM_07_0310, LBRM_15_1470, LBRM_16_1650, LBRM_16_1690, LBRM_17_0860, LBRM_17_0940, LBRM_20_3470, LBRM_22_0960, LBRM_23_0750, LBRM_23_1900, LbrM_25_2070, LbrM_25_2290, LbrM_25_2300, LBRM_26_0020, LBRM_26_0770, LBRM_27_2130, LBRM_27_2690, LBRM_28_2790, LBRM_28_3170, LBRM_29_0330, LBRM_29_0500, LBRM_29_0900, LBRM_30_0620, LBRM_30_0650, LBRM_30_1330, LBRM_32_0240, LSM4, LBRM_32_1170, LBRM_32_2720, LBRM_33_0140, LBRM_33_2410, LBRM_33_3460, LBRM_34_3940, LBRM_34_4080, LBRM_34_4440, LBRM_35_0630, LBRM_35_0990, LBRM_35_3140, LBRM_35_3260
U2 snRNP, and mRNA splicing: LBRM_02_0140, LBRM_05_0860, LBRM_16_1650, LBRM_17_0860, LBRM_20_3470, LBRM_22_0960, LbrM_25_2070, LBRM_26_0770, LBRM_27_2130, LBRM_27_2690, LBRM_28_2790, LBRM_29_0330, LBRM_29_0500, LBRM_29_0900, LBRM_30_0620, LBRM_30_0650, LBRM_30_1330, LBRM_32_1170, LBRM_32_2720, LBRM_33_2410, LBRM_33_3460, LBRM_34_4080, LBRM_34_4440, LBRM_35_0630, LBRM_35_0990, LBRM_35_3140, LBRM_35_3260
U2 snRNP, and mRNA splicing: LBRM_02_0140, LBRM_05_0860, LBRM_16_1650, LBRM_17_0860, LBRM_20_3470, LBRM_22_0960, LbrM_25_2070, LBRM_27_2130, LBRM_27_2690, LBRM_29_0900, LBRM_30_0620, LBRM_30_0650, LBRM_30_1330, LBRM_32_1170, LBRM_32_2720, LBRM_33_3460, LBRM_34_4080, LBRM_34_4440, LBRM_35_0630, LBRM_35_3260
U2 snRNP, and Catalytic step 1 spliceosome: LBRM_02_0140, LBRM_05_0860, LBRM_17_0860, LBRM_22_0960, LbrM_25_2070, LBRM_27_2690, LBRM_29_0900, LBRM_30_0650, LBRM_32_2720, LBRM_34_4080, LBRM_35_3260
Mixed, incl. Catalytic step 1 spliceosome, and Matrin/U1-C, C2H2-type zinc finger: LBRM_17_0860, LBRM_22_0960, LBRM_27_2690, LBRM_29_0900, LBRM_30_0650
SLBP independent Processing of Histone Pre-mRNAs, and Viral nucleoprotein: LBRM_16_1650, LBRM_27_2130, LBRM_30_1330, LBRM_32_1170, LBRM_34_4440
U2 snRNP, and Forkhead associated domain: LBRM_26_0770, LBRM_28_2790, LBRM_29_0500, LBRM_35_0990, LBRM_35_3140
Spliceosomal tri-snRNP complex, and U6 snRNA binding: LBRM_01_0590, LBRM_15_1470, LBRM_17_0940, LBRM_23_0750, LBRM_23_1900, LbrM_25_2290, LBRM_26_0020, LBRM_28_3170, LSM4, LBRM_33_0140, LBRM_34_3940
U6 snRNP, and Ribosomal protein L7Ae conserved site: LBRM_01_0590, LBRM_15_1470, LbrM_25_2290, LBRM_26_0020, LSM4
U5 snRNP, and Spliceosome conformational change to release U4 (or U4atac) and U1 (or U11): LBRM_17_0940, LBRM_23_0750, LBRM_23_1900, LBRM_28_3170, LBRM_34_3940
Spliceosomal complex: LBRM_01_0220, LBRM_07_0020, LBRM_07_1150, LBRM_08_0950, LBRM_10_0630, LBRM_15_1070, LBRM_17_0770, LBRM_22_0800, CyP3, LBRM_23_1790, LBRM_24_1110, LBRM_25_1410, LBRM_29_1300, LBRM_32_2420, LBRM_34_4610, LBRM_35_4530, LBRM_35_5070, LBRM_35_5410, LBRM_35_5950
Mixed, incl. Prp19 complex, and Spliceosomal conformational changes to generate catalytic conformation: LBRM_07_0020, LBRM_15_1070, LBRM_17_0770, CyP3, LBRM_23_1790, LBRM_24_1110, LBRM_25_1410, LBRM_29_1300, LBRM_32_2420, LBRM_34_4610, LBRM_35_4530, LBRM_35_5070, LBRM_35_5410
